A KEGG organism pathway
Organism: Haliotis asinina (tropical abalone) (Eukaryotes > Animals > other Protostomes > Mollusks)
Projected from a reference pathway through KEGG orthologs, so not all of it need apply to this organism.
Only part of this genome's gene assignments is listed here.

## Interactions and regulation (reference wiring, genes placed by orthology)
- Key: -> activation, -| inhibition, => induced expression, =| repressed expression, --- binding, -+- dissociation, ..> indirect effect, -/- lost interaction, ... state change.
- 137297962 [TGFBR1] -> 137259887 [SMAD3]
- ADP -> 137290767 [STK11]
- 137290767 [STK11] -> 137290540 [PRKAA]/137293720 [PRKAB]/137256365 [PRKAG]; 137286135 [FOXO3] (phosphorylation)
- 137290540 [PRKAA]/137293720 [PRKAB]/137256365 [PRKAG] -> 137286135 [FOXO3] (phosphorylation)
- AMP -> 137290767 [STK11]
- 137259229 [SMAD4] -> 137259887 [SMAD3]
- 137285053 [JNK] -> 137286135 [FOXO3] (phosphorylation)
- 137298031 [NLK] -| 137286135 [FOXO3] (phosphorylation)
- 137287186 [INS] -> 137277755 [INSR]
- L-Glutamate -> 137287526 [GRM1]
- 137287526 [GRM1] --- 137278609 [HOMER]
- 137278609 [HOMER] -> 137267864 [PIK3CA_B_D]/137291705 [PIK3R1_2_3] (indirect effect)
- 137267864 [PIK3CA_B_D]/137291705 [PIK3R1_2_3] -> Phosphatidylinositol-3,4,5-trisphosphate
- Phosphatidylinositol-3,4,5-trisphosphate -> 137283391 [PDPK1]
- 137283391 [PDPK1] -> 137284246 [IKBKA]; 137293435 [AKT]; 137291822 [SGK3] (phosphorylation)
- 137291822 [SGK3] -| 137286135 [FOXO3] (phosphorylation)
- 137293435 [AKT] -> 137284246 [IKBKA] (phosphorylation)
- 137293435 [AKT] -| 137286135 [FOXO3] (phosphorylation)
- 137284246 [IKBKA] -| 137286135 [FOXO3] (phosphorylation)
- 137284246 [IKBKA] -| 137285079 [PTEN]
- 137285079 [PTEN] -| Phosphatidylinositol-3,4,5-trisphosphate (dephosphorylation)
- 137295941 [P38] -> 137286135 [FOXO3] (phosphorylation)
- 137298434 [CDK2] -| 137286135 [FOXO3] (phosphorylation)
- 137261101 [PRMT1] -> 137286135 [FOXO3] (methylation)
- 137285026 [USP7] -| 137286135 [FOXO3]
- 137286135 [FOXO3] => 137277765 [CCNB1]/137281632 [CCNB3]; 137286313 [CCND2]; 137291707 [PLK2]/137274589 [PLK4]; 137290397 [GADD45]/137291416 [GADD45]; 137265266 [BNIP3]; 137283611 [ATG12]; 137286970 [ATM]; 137258929 [pckA]; 137298020 [G6PC]; 137290419 [KLF2]; 137291694 [FBXO25_32]
- 137297690 [EGFR] -> 137284488 [GRB2]
- 137284488 [GRB2] -> 137294802 [SOS]
- 137294802 [SOS] -> 137262285 [KRAS]
- 137262285 [KRAS] -> 137295695 [BRAF]
- 137295695 [BRAF] -> 137278344 [MAP2K1] (phosphorylation)
- 137278344 [MAP2K1] -> 137254966 [ERK] (phosphorylation)
- 137254966 [ERK] -| 137286135 [FOXO3] (phosphorylation)

## Genes
- 137267864: phosphatidylinositol 4,5-bisphosphate 3-kinase catalytic subunit delta isoform-like [K00922; EC 2.7.1.153]
- 137298020: glucose-6-phosphatase [K01084; EC 3.1.3.9]
- 137285079: phosphatidylinositol 3,4,5-trisphosphate 3-phosphatase and dual-specificity protein phosphatase PTEN-like [K01110; EC 3.1.3.16, 3.1.3.48, 3.1.3.67]
- 137258929: phosphoenolpyruvate carboxykinase, cytosolic [GTP]-like isoform X1 [K01596; EC 4.1.1.32]
- 137298434: cyclin-dependent kinase 2 [K02206; EC 2.7.11.22]
- 137291705: phosphatidylinositol 3-kinase regulatory subunit alpha-like isoform X1 [K02649]
- 137294802: son of sevenless [K03099]
- 137290519: F-box and leucine-rich repeat protein 1 (S-phase kinase-associated protein 2) [K03875]
- 137297690: epidermal growth factor receptor [K04361; EC 2.7.10.1]
- 137284488: growth factor receptor-bound protein 2-like [K04364]
- 137295695: B-Raf proto-oncogene serine/threonine-protein kinase [K04365; EC 2.7.11.1]
- 137278344: mitogen-activated protein kinase kinase 1 [K04368; EC 2.7.12.2]
- 137254966: mitogen-activated protein kinase 1/3 [K04371; EC 2.7.11.24]
- 137290397: growth arrest and DNA damage-inducible protein GADD45 gamma-like [K04402]
- 137291416: growth arrest and DNA damage-inducible protein GADD45 gamma-like [K04402]
- 137285053: mitogen-activated protein kinase 8/9/10 (c-Jun N-terminal kinase) [K04440; EC 2.7.11.24]
- 137295941: mitogen-activated protein kinase 14-like isoform X1 [K04441; EC 2.7.11.24]
- 137293435: RAC serine/threonine-protein kinase [K04456; EC 2.7.11.1]
- 137284246: inhibitor of nuclear factor kappa-B kinase subunit alpha [K04467; EC 2.7.11.10]
- 137298031: nemo like kinase [K04468; EC 2.7.11.24]
- 137274264: E1A/CREB-binding protein [K04498; EC 2.3.1.48]
- 137259229: mothers against decapentaplegic homolog 4 [K04501]
- 137287186: con-Ins Im2-like [K04526]
- 137277755: insulin receptor [K04527; EC 2.7.10.1]
- 137287526: metabotropic glutamate receptor 1-like [K04603]
- 137297962: TGF-beta receptor type-1 [K04674; EC 2.7.11.30]
- 137286970: serine-protein kinase ATM-like [K04728; EC 2.7.11.1]
- 137277765: G2/mitotic-specific cyclin-B1 [K05868]
- 137283391: 3-phosphoinositide dependent protein kinase-1 [K06276; EC 2.7.11.1]
- 137290540: 5'-AMP-activated protein kinase, catalytic alpha subunit [K07198; EC 2.7.11.31]
- 137293720: 5'-AMP-activated protein kinase, regulatory beta subunit [K07199]
- 137256365: 5'-AMP-activated protein kinase, regulatory gamma subunit [K07200]
- 137290767: serine/threonine-protein kinase 11 [K07298; EC 2.7.11.1]
- 137262285: GTPase KRas [K07827]
- 137283611: ubiquitin-like protein ATG12 [K08336]
- 137291707: polo-like kinase 2 [K08861; EC 2.7.11.21]
- 137274589: polo-like kinase 4 [K08863; EC 2.7.11.21]
- 137294881: forkhead box protein G [K09385]
- 137286135: forkhead box protein O3 [K09408]
- 137286313: G1/S-specific cyclin-D2 [K10151]
- 137291694: F-box protein 25/32 [K10305]
- 137284093: NAD-dependent protein deacetylase sirtuin 1 [K11411; EC 2.3.1.286]
- 137261101: type I protein arginine methyltransferase [K11434; EC 2.1.1.319]
- 137285026: ubiquitin carboxyl-terminal hydrolase 7 [K11838; EC 3.4.19.12]
- 137291822: serum/glucocorticoid-regulated kinase 3 [K13304; EC 2.7.11.1]
- 137278609: homer [K15010]
- 137265266: BCL2/adenovirus E1B 19 kDa protein-interacting protein 3 [K15464]
- 137290419: krueppel-like factor 2 [K17845]
- 137281632: G2/mitotic-specific cyclin-B3 [K21771]
- 137259887: mothers against decapentaplegic homolog 3 [K23605]

This pathway is FoxO signaling pathway - Haliotis asinina (tropical abalone).
KEGG pathway hasi04068
Class: Environmental Information Processing > Signal transduction
